One subsystem of KBase model GCF_000018365.1, a genome-scale metabolic model of Thermococcus onnurineus NA1: 10 reactions.
The model file names no subsystems; reactions are grouped by the subsystem or pathway that their identifiers have in BiGG, VMH, KEGG or MetaCyc, so a group may be only a fragment of its pathway.

1. LPS heptose kinase I (LPS core synthesis)
   ATP + heptosyl-heptosyl-kdo2-lipidA => ADP + 4 H+ + phospho-heptosyl-heptosyl-kdo2-lipidA  (cytosol)

2. heptosyltransferase III (LPS core synthesis)
   ADP-L-glycero-D-manno-heptose + phospho-heptosyl-heptosyl-kdo2-lipidA => ADP + heptosyl-phospho-heptosyl-heptosyl-kdo2-lipidA  (cytosol)

3. LPS heptose kinase II (LPS core synthesis)
   ATP + heptosyl-phospho-heptosyl-heptosyl-kdo2-lipidA => ADP + H+ + phospho-heptosyl-phospho-heptosyl-heptosyl-kdo2-lipidA  (cytosol)

4. 3-deoxy-D-manno-octulosonic acid transferase III (LPS core biosynthesis)
   CMP-KDO + phospho-heptosyl-phospho-heptosyl-heptosyl-kdo2-lipidA => CMP + H+ + kdo-phospho-heptosyl-phospho-heptosyl-heptosyl-kdo2-lipidA  (cytosol)

5. rhamnosyltransferase I (LPS core biosynthesis)
   4 H+ + dTDP-rhamnose + kdo-phospho-heptosyl-phospho-heptosyl-heptosyl-kdo2-lipidA => dTDP + inner core oligosaccharide lipid A  (cytosol)

6. glucosyltransferase I (LPS core synthesis)
   UDP-glucose + inner core oligosaccharide lipid A => UDP + 4 H+ + glucosyl-inner core oligosaccharide lipid A  (cytosol)

7. galactosyltransferase I (LPS core synthesis)
   UDP-glucose + glucosyl-inner core oligosaccharide lipid A => UDP + galactosyl-glucosyl-inner core oligosaccharide lipid A  (cytosol)

8. glucosyltransferase II (LPS core synthesis)
   UDP-glucose + galactosyl-glucosyl-inner core oligosaccharide lipid A => UDP + glucosyl-galactosyl-glucosyl-inner core oligosaccharide lipid A  (cytosol)

9. glucosyltransferase III (LPS core synthesis)
   UDP-glucose + glucosyl-galactosyl-glucosyl-inner core oligosaccharide lipid A => UDP + glucosyl-glucosyl-galactosyl-glucosyl-inner core oligosaccharide lipid A  (cytosol)

10. heptosyltransferase IV (LPS core synthesis)
   ADP-L-glycero-D-manno-heptose + glucosyl-glucosyl-galactosyl-glucosyl-inner core oligosaccharide lipid A => ADP + core oligosaccharide lipid A  (cytosol)

Subsystem: Lipopolysaccharide Biosynthesis / Recycling